Organism: Humibacillus xanthopallidus. Proteins placed by automatic annotation (unreviewed entries).

Sub-pathway: D-alanine from L-alanine
Step 1 of 1: alanine racemase (EC 5.1.1.1). Genes: FBY41_0470 (A0A543I0S6)
  L-alanine = D-alanine [RHEA:20249]

Pathway: D-alanine biosynthesis (amino-acid biosynthesis) in Humibacillus xanthopallidus.
